Glycogen biosynthesis in Pirellulimonas nuda

Class: Glycan biosynthesis. Proteins placed by automatic annotation (unreviewed entries).

Member: glucose-1-phosphate adenylyltransferase (EC 2.7.7.27). Genes: glgC_2 (Pla175_52120, A0A518DJX7)
  alpha-D-glucose 1-phosphate + ATP + H(+) = ADP-alpha-D-glucose + diphosphate [RHEA:12120]
Member: starch synthase (EC 2.4.1.21). Genes: glgA_1 (Pla175_02810, A0A518D632)
  [(1->4)-alpha-D-glucosyl](n) + ADP-alpha-D-glucose = [(1->4)-alpha-D-glucosyl](n+1) + ADP + H(+) [RHEA:18189]
Other members. Genes: glgC_1 (Pla175_41810, A0A518DH20), glgB_2 (Pla175_42840, A0A518DHC2)
